# Peptidoglycan biosynthesis - Acidovorax ebreus
KEGG pathway dia00550
Organism: Acidovorax ebreus (Prokaryotes > Bacteria > Betaproteobacteria > Diaphorobacter)
Projected from a reference pathway through KEGG orthologs, so not all of it need apply to this organism.
Class: Metabolism > Glycan biosynthesis and metabolism

Peptidoglycan is a macromolecule made of long aminosugar strands cross-linked by short peptides. It forms the cell wall in bacteria surrounding the cytoplasmic membrane. The glycan strands are typically comprised of repeating N-acetylglucosamine (GlcNAc) and N-acetylmuramic acid (MurNAc) disaccharides. Each MurNAc is linked to a peptide of three to five amino acid residues. Disaccharide subunits are first assembled on the cytoplasmic side of the bacterial membrane on a polyisoprenoid anchor (lipid I and II). Polymerization of disaccharide subunits by transglycosylases and cross-linking of glycan strands by transpeptidases occur on the other side of the membrane. Bacterial cell wall biosynthesis inhibitors form a major class of antibiotics.

## Reactions
- UDP-N-acetyl-alpha-D-glucosamine => UDP-N-acetyl-3-(1-carboxyvinyl)-D-glucosamine. Phosphoenolpyruvate + UDP-N-acetyl-alpha-D-glucosamine <=> UDP-N-acetyl-3-(1-carboxyvinyl)-D-glucosamine + Orthophosphate (R00660, EC 2.5.1.7). Catalysed by UDP-N-acetylglucosamine 1-carboxyvinyltransferase: Dtpsy_0725, Dtpsy_0341.
- UDP-N-acetyl-3-(1-carboxyvinyl)-D-glucosamine => UDP-N-acetylmuramate. UDP-N-acetylmuramate + NAD+ <=> UDP-N-acetyl-3-(1-carboxyvinyl)-D-glucosamine + NADH + H+ (R03191, EC 1.3.1.98). Catalysed by UDP-N-acetylmuramate dehydrogenase: Dtpsy_2239.
- UDP-N-acetylmuramate => UDP-N-acetylmuramoyl-L-alanine. ATP + UDP-N-acetylmuramate + L-Alanine <=> ADP + Orthophosphate + UDP-N-acetylmuramoyl-L-alanine (R03193, EC 6.3.2.8). Catalysed by UDP-N-acetylmuramate--alanine ligase: Dtpsy_2979.
- UDP-N-acetylmuramoyl-L-alanine => UDP-N-acetylmuramoyl-L-alanyl-D-glutamate. ATP + UDP-N-acetylmuramoyl-L-alanine + D-Glutamate <=> ADP + Orthophosphate + UDP-N-acetylmuramoyl-L-alanyl-D-glutamate (R02783, EC 6.3.2.9). Catalysed by UDP-N-acetylmuramoylalanine--D-glutamate ligase: Dtpsy_2982.
- UDP-N-acetylmuramoyl-L-alanyl-gamma-D-glutamyl-L-lysine + D-Alanyl-D-alanine => UDPMurNAc(oyl-L-Ala-D-gamma-Glu-L-Lys-D-Ala-D-Ala). ATP + UDP-N-acetylmuramoyl-L-alanyl-gamma-D-glutamyl-L-lysine + D-Alanyl-D-alanine <=> ADP + Orthophosphate + UDPMurNAc(oyl-L-Ala-D-gamma-Glu-L-Lys-D-Ala-D-Ala) (R04573, EC 6.3.2.10). Catalysed by UDP-N-acetylmuramoyl-tripeptide--D-alanyl-D-alanine ligase: Dtpsy_2984.
- UDPMurNAc(oyl-L-Ala-D-gamma-Glu-L-Lys-D-Ala-D-Ala) + di-trans,poly-cis-Undecaprenyl phosphate => MurAc(oyl-L-Ala-D-gamma-Glu-L-Lys-D-Ala-D-Ala)-diphospho-undecaprenol. UDPMurNAc(oyl-L-Ala-D-gamma-Glu-L-Lys-D-Ala-D-Ala) + di-trans,poly-cis-Undecaprenyl phosphate <=> UMP + MurAc(oyl-L-Ala-D-gamma-Glu-L-Lys-D-Ala-D-Ala)-diphospho-undecaprenol (R05629, EC 2.7.8.13). Catalysed by phospho-N-acetylmuramoyl-pentapeptide-transferase: Dtpsy_2983.
- MurAc(oyl-L-Ala-D-gamma-Glu-L-Lys-D-Ala-D-Ala)-diphospho-undecaprenol => Undecaprenyl-diphospho-N-acetylmuramoyl-(N-acetylglucosamine)-L-alanyl-gamma-D-glutamyl-L-lysyl-D-alanyl-D-alanine. MurAc(oyl-L-Ala-D-gamma-Glu-L-Lys-D-Ala-D-Ala)-diphospho-undecaprenol + UDP-N-acetyl-alpha-D-glucosamine <=> Undecaprenyl-diphospho-N-acetylmuramoyl-(N-acetylglucosamine)-L-alanyl-gamma-D-glutamyl-L-lysyl-D-alanyl-D-alanine + UDP (R05662, EC 2.4.1.227). Catalysed by UDP-N-acetylglucosamine--N-acetylmuramyl-(pentapeptide) pyrophosphoryl-undecaprenol N-acetylglucosamine transferase: Dtpsy_2980.
- UDP-N-acetylmuramoyl-L-alanyl-D-glutamate => UDP-N-acetylmuramoyl-L-alanyl-gamma-D-glutamyl-meso-2,6-diaminopimelate. ATP + UDP-N-acetylmuramoyl-L-alanyl-D-glutamate + meso-2,6-Diaminoheptanedioate <=> ADP + Orthophosphate + UDP-N-acetylmuramoyl-L-alanyl-gamma-D-glutamyl-meso-2,6-diaminopimelate (R02788, EC 6.3.2.13). Catalysed by MurE/MurF fusion protein: Dtpsy_2985.
- UDP-N-acetylmuramoyl-L-alanyl-gamma-D-glutamyl-meso-2,6-diaminopimelate + D-Alanyl-D-alanine => UDP-N-acetylmuramoyl-L-alanyl-D-glutamyl-6-carboxy-L-lysyl-D-alanyl-D-alanine. ATP + UDP-N-acetylmuramoyl-L-alanyl-gamma-D-glutamyl-meso-2,6-diaminopimelate + D-Alanyl-D-alanine <=> ADP + Orthophosphate + UDP-N-acetylmuramoyl-L-alanyl-D-glutamyl-6-carboxy-L-lysyl-D-alanyl-D-alanine (R04617, EC 6.3.2.10). Catalysed by UDP-N-acetylmuramoyl-tripeptide--D-alanyl-D-alanine ligase: Dtpsy_2984; MurE/MurF fusion protein: Dtpsy_2985.
- UDP-N-acetylmuramoyl-L-alanyl-D-glutamyl-6-carboxy-L-lysyl-D-alanyl-D-alanine + di-trans,poly-cis-Undecaprenyl phosphate => Undecaprenyl-diphospho-N-acetylmuramoyl-L-alanyl-D-glutamyl-meso-2,6-diaminopimeloyl-D-alanyl-D-alanine. UDP-N-acetylmuramoyl-L-alanyl-D-glutamyl-6-carboxy-L-lysyl-D-alanyl-D-alanine + di-trans,poly-cis-Undecaprenyl phosphate <=> UMP + Undecaprenyl-diphospho-N-acetylmuramoyl-L-alanyl-D-glutamyl-meso-2,6-diaminopimeloyl-D-alanyl-D-alanine (R05630, EC 2.7.8.13). Catalysed by phospho-N-acetylmuramoyl-pentapeptide-transferase: Dtpsy_2983.
- Undecaprenyl-diphospho-N-acetylmuramoyl-L-alanyl-D-glutamyl-meso-2,6-diaminopimeloyl-D-alanyl-D-alanine => Undecaprenyl-diphospho-N-acetylmuramoyl-(N-acetylglucosamine)-L-alanyl-D-glutamyl-meso-2,6-diaminopimeloyl-D-alanyl-D-alanine. Undecaprenyl-diphospho-N-acetylmuramoyl-L-alanyl-D-glutamyl-meso-2,6-diaminopimeloyl-D-alanyl-D-alanine + UDP-N-acetyl-alpha-D-glucosamine <=> Undecaprenyl-diphospho-N-acetylmuramoyl-(N-acetylglucosamine)-L-alanyl-D-glutamyl-meso-2,6-diaminopimeloyl-D-alanyl-D-alanine + UDP (R05032, EC 2.4.1.227). Catalysed by UDP-N-acetylglucosamine--N-acetylmuramyl-(pentapeptide) pyrophosphoryl-undecaprenol N-acetylglucosamine transferase: Dtpsy_2980.
- UDP-N-acetyl-3-(1-carboxyvinyl)-D-glucosamine => UDP-N-acetylmuramate. UDP-N-acetylmuramate + NADP+ <=> UDP-N-acetyl-3-(1-carboxyvinyl)-D-glucosamine + NADPH + H+ (R03192, EC 1.3.1.98). Catalysed by UDP-N-acetylmuramate dehydrogenase: Dtpsy_2239.
- D-Alanine <=> D-Alanyl-D-alanine. ATP + 2 D-Alanine <=> ADP + Orthophosphate + D-Alanyl-D-alanine (R01150, EC 6.3.2.4). Catalysed by D-alanine-D-alanine ligase: Dtpsy_2978.
- trans,trans-Farnesyl diphosphate => di-trans,poly-cis-Undecaprenyl diphosphate. trans,trans-Farnesyl diphosphate + 8 Isopentenyl diphosphate <=> di-trans,poly-cis-Undecaprenyl diphosphate + 8 Diphosphate (R06447, EC 2.5.1.31). Catalysed by undecaprenyl diphosphate synthase: Dtpsy_1227.
- di-trans,poly-cis-Undecaprenyl diphosphate => di-trans,poly-cis-Undecaprenyl phosphate. di-trans,poly-cis-Undecaprenyl diphosphate + H2O <=> di-trans,poly-cis-Undecaprenyl phosphate + Orthophosphate (R05627, EC 3.6.1.27). Catalysed by undecaprenyl-diphosphatase: Dtpsy_1072.

## Other genes on the map
- Dtpsy_2967: monofunctional biosynthetic peptidoglycan transglycosylase [K03814; EC 2.4.99.28]
- Dtpsy_0698: penicillin-binding protein, 1A family [K05366; EC 2.4.99.28, 3.4.16.4]
- Dtpsy_1674: Peptidoglycan glycosyltransferase [K05366; EC 2.4.99.28, 3.4.16.4]
- Dtpsy_2652: penicillin-binding protein 1C [K05367; EC 2.4.99.28]
- Dtpsy_0236: penicillin-binding protein 2 [K05515; EC 3.4.16.4]
- Dtpsy_2986: Peptidoglycan glycosyltransferase [K03587; EC 3.4.16.4]
- Dtpsy_0267: Serine-type D-Ala-D-Ala carboxypeptidase [K07258; EC 3.4.16.4]
- Dtpsy_3288: D-alanyl-D-alanine carboxypeptidase/D-alanyl-D-alanine-endopeptidase [K07259; EC 3.4.16.4, 3.4.21.-]
